Purine nucleoside salvage in Sugiyamaella lignohabitans

Class: Purine metabolism. Proteins placed by automatic annotation (unreviewed entries).

Member: purine-nucleoside phosphorylase (EC 2.4.2.1). Genes: MEU1 (AWJ20_3143, A0A167FNK4)
  a purine D-ribonucleoside + phosphate = a purine nucleobase + alpha-D-ribose 1-phosphate [RHEA:19805]
Other members. Genes: PNP1 (AWJ20_978, A0A167DBA2)
